Pathway: Lysine degradation - Brucepastera parasyntrophica
KEGG pathway bpaa00310
Organism: Brucepastera parasyntrophica (Prokaryotes > Bacteria > Spirochaetota > Brucepastera)
Derived from the reference map by orthology, which does not show that the pathway is active here.
Class: Metabolism > Amino acid metabolism

Reactions
L-Lysine <=> D-Lysine (R00460, EC 5.1.1.10). Catalysed by amino-acid racemase: K7I13_12245.
L-Lysine <=> (3S)-3,6-Diaminohexanoate (R00461, EC 5.4.3.2). Catalysed by lysine 2,3-aminomutase: K7I13_04170.
4-Trimethylammoniobutanal => 4-Trimethylammoniobutanoate. 4-Trimethylammoniobutanal + NAD+ + H2O <=> 4-Trimethylammoniobutanoate + NADH + H+ (R03283, EC 1.2.1.3). Catalysed by aldehyde dehydrogenase (NAD+): K7I13_09850.
